Porphyrin and chlorophyll metabolism in Bifidobacteriaceae bacterium N170
Subsystem of 2021364.4 (emmamglass/bacterialvaginosis_interactions), a genome-scale metabolic model of Bifidobacteriaceae bacterium N170. It holds 8 reactions and 10 genes.
The model file names no subsystems; reactions are grouped by the subsystem or pathway that their identifiers have in BiGG, VMH, KEGG or MetaCyc, so a group may be only a fragment of its pathway.
Gene identifiers with a prefix, such as ckp:ckrop_1905, appear to be sequence matches in KEGG and can belong to other species.

1. (S)-4-Amino-5-oxopentanoate 4,5-aminomutase (rxn38136_c), EC 5.4.3.8
   L-Glutamate1-semialdehyde ⇌ 5-Aminolevulinate  (cytosol)
   Genes: ckp:ckrop_1905

2. S-Adenosyl-L-Methionine:Cobalt-Precorrin-5B (C1)-Methyltransferase (rxn07587_c), EC 2.1.1.195
   Cobalt-precorrin 5B + S-Adenosyl-L-methionine ⇌ Cobalt-precorrin 6 + S-Adenosyl-homocysteine + H+  (cytosol)
   Genes: pth:PTH_0951 or fpra:CG447_11805

3. Magnesium-protoporphyrin IX chelatase (rxn38539_c), EC 6.6.1.1
   Mg + Protoporphyrin + H2O + ATP ⇌ Mg-protoporphyrin IX + ADP + Phosphate + 3 H+  (cytosol)
   Genes: ssan:NX02_18490 or mka:MK0192

4. CobT (rxn38087_c), EC 2.4.2.21
   Dimethylbenzimidazole + Nicotinate ribonucleotide ⇌ alpha-Ribazole 5'-phosphate + H+ + Niacin  (cytosol)
   Genes: bpsa:BBU_1201

5. alpha-ribazole 5-phosphate phosphatase (rxn03150_c), EC 3.1.3.73
   H2O + alpha-Ribazole 5'-phosphate → alpha-Ribazole + Phosphate  (cytosol)
   Genes: cjk:jk0669

6. Anaerobic Cobalt Chelatase (rxn37661_c), EC 4.99.1.3
   Co2+ + Sirohydrochlorin ⇌ Cobalt-precorrin 2 + 2 H+  (cytosol)
   Genes: kal:KALB_1452

7. adenosylcobyric acid synthase (glutamine-hydrolysing) (rxn03540_c), EC 6.3.5.10
   Adenosyl cobyrinate diamide + 4 H2O + 4 ATP + 4 L-Glutamine ⇌ Adenosylcobyric acid + 4 ADP + 4 Phosphate + 4 L-Glutamate + 4 H+  (cytosol)
   Genes: fpra:CG447_11875

8. Coproporphyrinogen-Iii:S-Adenosyl-L-Methionine Oxidoreductase(Decarboxylating) (rxn32318_c), EC 1.3.98.3, 1.3.99.22
   CoproporphyrinogenIII + 2 S-Adenosyl-L-methionine ⇌ ProtoporphyrinogenIX + 2 5'-Deoxyadenosine + 2 CO2 + 2 L-Methionine  (cytosol)
   Genes: dfo:Dform_00671